A KEGG organism pathway
Organism: Tenacibaculum jejuense (Prokaryotes > Bacteria > Bacteroidota > Tenacibaculum)
The steps and any description are KEGG's general ones. This genome's genes are matched to them by orthology.

## Reaction sequence 1
1) D-Galactose <=> alpha-D-Galactose (R10619, EC 5.1.3.3). Catalysed by aldose 1-epimerase: TJEJU_2917, galM (TJEJU_2961).
2) alpha-D-Galactose => alpha-D-Galactose 1-phosphate. ATP + alpha-D-Galactose <=> ADP + alpha-D-Galactose 1-phosphate (R01092, EC 2.7.1.6). Catalysed by galactokinase: TJEJU_2914, galK (TJEJU_2958).
3) alpha-D-Galactose 1-phosphate + UDP-glucose <=> UDP-alpha-D-galactose + D-Glucose 1-phosphate. UDP-glucose + alpha-D-Galactose 1-phosphate <=> D-Glucose 1-phosphate + UDP-alpha-D-galactose (R00955, EC 2.7.7.12). Catalysed by UDPglucose--hexose-1-phosphate uridylyltransferase: TJEJU_2915, galT (TJEJU_2959).
4) UDP-alpha-D-galactose <=> UDP-glucose. UDP-glucose <=> UDP-alpha-D-galactose (R00291, EC 5.1.3.2). Catalysed by UDP-glucose 4-epimerase: TJEJU_0893, TJEJU_2907, galE (TJEJU_2965).

## Further reactions
- 2-Dehydro-3-deoxy-D-galactonate => 2-Dehydro-3-deoxy-6-phospho-D-galactonate. ATP + 2-Dehydro-3-deoxy-D-galactonate <=> ADP + 2-Dehydro-3-deoxy-6-phospho-D-galactonate (R03387, EC 2.7.1.58). Catalysed by 2-dehydro-3-deoxygalactonokinase: dgoK (TJEJU_2912).
- D-Tagatose 6-phosphate <=> D-Tagatose 1,6-bisphosphate. D-Tagatose 6-phosphate + ATP <=> D-Tagatose 1,6-bisphosphate + ADP (R03236, EC 2.7.1.11). Catalysed by 6-phosphofructokinase 1: pfkA (TJEJU_1333).
- D-Tagatose 6-phosphate <=> D-Tagatose 1,6-bisphosphate. CTP + D-Tagatose 6-phosphate <=> CDP + D-Tagatose 1,6-bisphosphate (R03237, EC 2.7.1.11). Catalysed by 6-phosphofructokinase 1: pfkA.
- D-Tagatose 6-phosphate <=> D-Tagatose 1,6-bisphosphate. UTP + D-Tagatose 6-phosphate <=> UDP + D-Tagatose 1,6-bisphosphate (R03238, EC 2.7.1.11). Catalysed by 6-phosphofructokinase 1: pfkA.
- D-Tagatose 6-phosphate <=> D-Tagatose 1,6-bisphosphate. ITP + D-Tagatose 6-phosphate <=> IDP + D-Tagatose 1,6-bisphosphate (R03239, EC 2.7.1.11). Catalysed by 6-phosphofructokinase 1: pfkA.
- Sucrose => D-Glucose + D-Fructose. Sucrose + H2O <=> D-Fructose + D-Glucose (R00801, EC 3.2.1.20). Catalysed by alpha-glucosidase: TJEJU_1108.
- D-Glucose 1-phosphate <=> alpha-D-Glucose 6-phosphate (R00959, EC 5.4.2.2). Catalysed by phosphoglucomutase: pgcA (TJEJU_1973).

The pathway described above: Galactose metabolism - Tenacibaculum jejuense
KEGG pathway tje00052
Class: Metabolism > Carbohydrate metabolism

## Modules complete in this genome
- Galactose degradation, Leloir pathway, galactose => alpha-D-glucose-1P (M00632)
- UDP-Gal biosynthesis, Gal => UDP-Gal (M00554)
